A KEGG organism pathway
Organism: Borrelia hermsii DAH (Prokaryotes > Bacteria > Spirochaetota > Borrelia)
Derived from the reference map by orthology, which does not show that the pathway is active here.

[Reactions]
- UDP-N-acetyl-alpha-D-glucosamine => UDP-N-acetyl-3-(1-carboxyvinyl)-D-glucosamine. Phosphoenolpyruvate + UDP-N-acetyl-alpha-D-glucosamine <=> UDP-N-acetyl-3-(1-carboxyvinyl)-D-glucosamine + Orthophosphate (R00660, EC 2.5.1.7). Catalysed by UDP-N-acetylglucosamine 1-carboxyvinyltransferase: BH0472.
- UDP-N-acetyl-3-(1-carboxyvinyl)-D-glucosamine => UDP-N-acetylmuramate. UDP-N-acetylmuramate + NAD+ <=> UDP-N-acetyl-3-(1-carboxyvinyl)-D-glucosamine + NADH + H+ (R03191, EC 1.3.1.98). Catalysed by UDP-N-acetylmuramate dehydrogenase: BH0598.
- UDP-N-acetylmuramate => UDP-N-acetylmuramoyl-L-alanine. ATP + UDP-N-acetylmuramate + L-Alanine <=> ADP + Orthophosphate + UDP-N-acetylmuramoyl-L-alanine (R03193, EC 6.3.2.8). Catalysed by UDP-N-acetylmuramate--alanine ligase: BH0817.
- UDP-N-acetylmuramoyl-L-alanine => UDP-N-acetylmuramoyl-L-alanyl-D-glutamate. ATP + UDP-N-acetylmuramoyl-L-alanine + D-Glutamate <=> ADP + Orthophosphate + UDP-N-acetylmuramoyl-L-alanyl-D-glutamate (R02783, EC 6.3.2.9). Catalysed by UDP-N-acetylmuramoylalanine--D-glutamate ligase: BH0585.
- UDP-N-acetylmuramoyl-L-alanyl-gamma-D-glutamyl-L-lysine + D-Alanyl-D-alanine => UDPMurNAc(oyl-L-Ala-D-gamma-Glu-L-Lys-D-Ala-D-Ala). ATP + UDP-N-acetylmuramoyl-L-alanyl-gamma-D-glutamyl-L-lysine + D-Alanyl-D-alanine <=> ADP + Orthophosphate + UDPMurNAc(oyl-L-Ala-D-gamma-Glu-L-Lys-D-Ala-D-Ala) (R04573, EC 6.3.2.10). Catalysed by UDP-N-acetylmuramoyl-tripeptide--D-alanyl-D-alanine ligase: BH0304.
- UDPMurNAc(oyl-L-Ala-D-gamma-Glu-L-Lys-D-Ala-D-Ala) + di-trans,poly-cis-Undecaprenyl phosphate => MurAc(oyl-L-Ala-D-gamma-Glu-L-Lys-D-Ala-D-Ala)-diphospho-undecaprenol. UDPMurNAc(oyl-L-Ala-D-gamma-Glu-L-Lys-D-Ala-D-Ala) + di-trans,poly-cis-Undecaprenyl phosphate <=> UMP + MurAc(oyl-L-Ala-D-gamma-Glu-L-Lys-D-Ala-D-Ala)-diphospho-undecaprenol (R05629, EC 2.7.8.13). Catalysed by phospho-N-acetylmuramoyl-pentapeptide-transferase: BH0303.
- MurAc(oyl-L-Ala-D-gamma-Glu-L-Lys-D-Ala-D-Ala)-diphospho-undecaprenol => Undecaprenyl-diphospho-N-acetylmuramoyl-(N-acetylglucosamine)-L-alanyl-gamma-D-glutamyl-L-lysyl-D-alanyl-D-alanine. MurAc(oyl-L-Ala-D-gamma-Glu-L-Lys-D-Ala-D-Ala)-diphospho-undecaprenol + UDP-N-acetyl-alpha-D-glucosamine <=> Undecaprenyl-diphospho-N-acetylmuramoyl-(N-acetylglucosamine)-L-alanyl-gamma-D-glutamyl-L-lysyl-D-alanyl-D-alanine + UDP (R05662, EC 2.4.1.227). Catalysed by UDP-N-acetylglucosamine--N-acetylmuramyl-(pentapeptide) pyrophosphoryl-undecaprenol N-acetylglucosamine transferase: BH0767.
- UDP-N-acetylmuramoyl-L-alanyl-D-glutamate => UDP-N-acetylmuramoyl-L-alanyl-gamma-D-glutamyl-meso-2,6-diaminopimelate. ATP + UDP-N-acetylmuramoyl-L-alanyl-D-glutamate + meso-2,6-Diaminoheptanedioate <=> ADP + Orthophosphate + UDP-N-acetylmuramoyl-L-alanyl-gamma-D-glutamyl-meso-2,6-diaminopimelate (R02788, EC 6.3.2.13). Catalysed by UDP-N-acetylmuramoyl-L-alanyl-D-glutamate--2,6-diaminopimelate ligase: BH0201.
- UDP-N-acetylmuramoyl-L-alanyl-gamma-D-glutamyl-meso-2,6-diaminopimelate + D-Alanyl-D-alanine => UDP-N-acetylmuramoyl-L-alanyl-D-glutamyl-6-carboxy-L-lysyl-D-alanyl-D-alanine. ATP + UDP-N-acetylmuramoyl-L-alanyl-gamma-D-glutamyl-meso-2,6-diaminopimelate + D-Alanyl-D-alanine <=> ADP + Orthophosphate + UDP-N-acetylmuramoyl-L-alanyl-D-glutamyl-6-carboxy-L-lysyl-D-alanyl-D-alanine (R04617, EC 6.3.2.10). Catalysed by UDP-N-acetylmuramoyl-tripeptide--D-alanyl-D-alanine ligase: BH0304.
- UDP-N-acetylmuramoyl-L-alanyl-D-glutamyl-6-carboxy-L-lysyl-D-alanyl-D-alanine + di-trans,poly-cis-Undecaprenyl phosphate => Undecaprenyl-diphospho-N-acetylmuramoyl-L-alanyl-D-glutamyl-meso-2,6-diaminopimeloyl-D-alanyl-D-alanine. UDP-N-acetylmuramoyl-L-alanyl-D-glutamyl-6-carboxy-L-lysyl-D-alanyl-D-alanine + di-trans,poly-cis-Undecaprenyl phosphate <=> UMP + Undecaprenyl-diphospho-N-acetylmuramoyl-L-alanyl-D-glutamyl-meso-2,6-diaminopimeloyl-D-alanyl-D-alanine (R05630, EC 2.7.8.13). Catalysed by phospho-N-acetylmuramoyl-pentapeptide-transferase: BH0303.
- Undecaprenyl-diphospho-N-acetylmuramoyl-L-alanyl-D-glutamyl-meso-2,6-diaminopimeloyl-D-alanyl-D-alanine => Undecaprenyl-diphospho-N-acetylmuramoyl-(N-acetylglucosamine)-L-alanyl-D-glutamyl-meso-2,6-diaminopimeloyl-D-alanyl-D-alanine. Undecaprenyl-diphospho-N-acetylmuramoyl-L-alanyl-D-glutamyl-meso-2,6-diaminopimeloyl-D-alanyl-D-alanine + UDP-N-acetyl-alpha-D-glucosamine <=> Undecaprenyl-diphospho-N-acetylmuramoyl-(N-acetylglucosamine)-L-alanyl-D-glutamyl-meso-2,6-diaminopimeloyl-D-alanyl-D-alanine + UDP (R05032, EC 2.4.1.227). Catalysed by UDP-N-acetylglucosamine--N-acetylmuramyl-(pentapeptide) pyrophosphoryl-undecaprenol N-acetylglucosamine transferase: BH0767.
- UDP-N-acetyl-3-(1-carboxyvinyl)-D-glucosamine => UDP-N-acetylmuramate. UDP-N-acetylmuramate + NADP+ <=> UDP-N-acetyl-3-(1-carboxyvinyl)-D-glucosamine + NADPH + H+ (R03192, EC 1.3.1.98). Catalysed by UDP-N-acetylmuramate dehydrogenase: BH0598.
- D-Alanine <=> D-Alanyl-D-alanine. ATP + 2 D-Alanine <=> ADP + Orthophosphate + D-Alanyl-D-alanine (R01150, EC 6.3.2.4). Catalysed by D-alanine-D-alanine ligase: BH0200.
- trans,trans-Farnesyl diphosphate => di-trans,poly-cis-Undecaprenyl diphosphate. trans,trans-Farnesyl diphosphate + 8 Isopentenyl diphosphate <=> di-trans,poly-cis-Undecaprenyl diphosphate + 8 Diphosphate (R06447, EC 2.5.1.31). Catalysed by undecaprenyl diphosphate synthase: BH0120.
- di-trans,poly-cis-Undecaprenyl diphosphate => di-trans,poly-cis-Undecaprenyl phosphate. di-trans,poly-cis-Undecaprenyl diphosphate + H2O <=> di-trans,poly-cis-Undecaprenyl phosphate + Orthophosphate (R05627, EC 3.6.1.27). Catalysed by undecaprenyl-diphosphatase: BH0258.

[Other genes on the map]
- BH0732: multimodular transpeptidase-transglycosylase PBP 1A [K05366; EC 2.4.99.28, 3.4.16.4]
- BH0718: cell elongation specific D,D-transpeptidase [K05515; EC 3.4.16.4]
- BH0136: division specific D,D-transpeptidase [K03587; EC 3.4.16.4]
- BH0605: D-alanyl-D-alanine carboxypeptidase [K07258; EC 3.4.16.4]
- BH0582: D-alanyl-D-alanine carboxypeptidase [K07260; EC 3.4.17.14]

This pathway is Peptidoglycan biosynthesis - Borrelia hermsii DAH.
KEGG pathway bhr00550
Class: Metabolism > Glycan biosynthesis and metabolism
